MapMan bin: Lipid metabolism > lipid degradation > glycerol metabolism > glycerol-3-phosphatase
Species: Carica papaya
Database: MapMan bin assignment (PLAZA 5.0)
Identifier: 5.7.4.1
Parent bin: Lipid metabolism > lipid degradation > glycerol metabolism

Genes assigned to this bin (1):
- Cpa.g.sc233.12
